Organism: Gossypium hirsutum
Source: MapMan bin assignment (PLAZA 5.0)

Genes assigned to this bin (2):
- Gohir.A02G151000
- Gohir.D03G029400

MapMan bin: RNA processing > pre-mRNA splicing > spliceosome-associated non-snRNP MOS4-associated complex (MAC) > associated components > component MAC5
Identifier: 16.2.5.2.1
Parent bin: RNA processing > pre-mRNA splicing > spliceosome-associated non-snRNP MOS4-associated complex (MAC) > associated components
